Organism: Caballeronia glathei. Proteins placed by automatic annotation (unreviewed entries).

Sub-pathway: L-serine from 3-phospho-D-glycerate
Step 2 of 3: phosphoserine transaminase (EC 2.6.1.52). Genes: serC (BG61_26015, A0A069PIH5)
  O-phospho-L-serine + 2-oxoglutarate = 3-phosphooxypyruvate + L-glutamate [RHEA:14329]
  4-(phosphooxy)-L-threonine + 2-oxoglutarate = (R)-3-hydroxy-2-oxo-4-phosphooxybutanoate + L-glutamate [RHEA:16573]
Step 3 of 3: phosphoserine phosphatase (EC 3.1.3.3). Genes: BG61_34465 (A0A069PEZ0)
  O-phospho-D-serine + H2O = D-serine + phosphate [RHEA:24873]
  O-phospho-L-serine + H2O = L-serine + phosphate [RHEA:21208]

Pathway: L-serine biosynthesis (amino-acid biosynthesis) in Caballeronia glathei.
